# Multi-process regulation > SnRK1-kinase regulatory system > SnRK1 protein kinase complex > catalytic subunit alpha

Organism: Fragaria vesca
Source: MapMan bin assignment (PLAZA 5.0)

Genes assigned to this bin (1):
- FvH4_6g47850

Identifier: 27.3.1.1
Parent bin: Multi-process regulation > SnRK1-kinase regulatory system > SnRK1 protein kinase complex
